One subsystem of 9913 (GEMsforTrophicLevels), a genome-scale metabolic model of Bos taurus: 23 reactions and 16 genes.

reaction | equation | compartment | EC | gene rule | PMID
HMR_5151 | 1827 ATP + 13 glycyl-tRNA(gly) + 1828 H2O + 63 L-alanyl-tRNA(ala) + 27 L-arginyl-tRNA(arg) + 17 L-asparaginyl-tRNA(asn) + 36 L-aspartyl-tRNA(asp) + 35 L-cysteinyl-tRNA(cys) + 20 L-glutaminyl-tRNA(gln) + 62 L-glutamyl-tRNA(glu) + 16 L-histidyl-tRNA(his) + 9 L-isoleucyl-tRNA(ile) + 64 L-leucyl-tRNA(leu) + 60 L-lysyl-tRNA(lys) + 7 L-methionyl-tRNA(met) + 35 L-phenylalanyl-tRNA(phe) + 24 L-prolyl-tRNA(pro) + 28 L-seryl-tRNA(ser) + 29 L-threonyl-tRNA(thr) + 2 L-tryptophanyl-tRNA(trp) + 19 L-tyrosyl-tRNA(tyr) + 43 L-valyl-tRNA(val) -> 1827 ADP + albumin + 2425 H+ + 1827 Pi + 63 tRNA(ala) + 27 tRNA(arg) + 17 tRNA(asn) + 36 tRNA(asp) + 35 tRNA(cys) + 20 tRNA(gln) + 62 tRNA(glu) + 13 tRNA(gly) + 16 tRNA(his) + 9 tRNA(ile) + 64 tRNA(leu) + 60 tRNA(lys) + 7 tRNA(met) + 35 tRNA(phe) + 24 tRNA(pro) + 28 tRNA(ser) + 29 tRNA(thr) + 2 tRNA(trp) + 19 tRNA(tyr) + 43 tRNA(val) | cytosol | - | ALB | -
HMR_5152 | 1269 ATP + 16 glycyl-tRNA(gly) + 1270 H2O + 34 L-alanyl-tRNA(ala) + 16 L-arginyl-tRNA(arg) + 19 L-asparaginyl-tRNA(asn) + 25 L-aspartyl-tRNA(asp) + 3 L-cysteinyl-tRNA(cys) + 17 L-glutaminyl-tRNA(gln) + 29 L-glutamyl-tRNA(glu) + 9 L-histidyl-tRNA(his) + 20 L-isoleucyl-tRNA(ile) + 59 L-leucyl-tRNA(leu) + 26 L-lysyl-tRNA(lys) + 14 L-methionyl-tRNA(met) + 25 L-phenylalanyl-tRNA(phe) + 16 L-prolyl-tRNA(pro) + 30 L-seryl-tRNA(ser) + 29 L-threonyl-tRNA(thr) + 3 L-tryptophanyl-tRNA(trp) + 9 L-tyrosyl-tRNA(tyr) + 24 L-valyl-tRNA(val) -> 1269 ADP + antichymotrypsin + 1680 H+ + 1269 Pi + 34 tRNA(ala) + 16 tRNA(arg) + 19 tRNA(asn) + 25 tRNA(asp) + 3 tRNA(cys) + 17 tRNA(gln) + 29 tRNA(glu) + 16 tRNA(gly) + 9 tRNA(his) + 20 tRNA(ile) + 59 tRNA(leu) + 26 tRNA(lys) + 14 tRNA(met) + 25 tRNA(phe) + 16 tRNA(pro) + 30 tRNA(ser) + 29 tRNA(thr) + 3 tRNA(trp) + 9 tRNA(tyr) + 24 tRNA(val) | cytosol | - | ENSBTAG00000007041 or ENSBTAG00000007043 or ENSBTAG00000026917 or ENSBTAG00000046540 or SERPINA3-3 or ENSBTAG00000048094 | -
HMR_5153 | 1254 ATP + 24 glycyl-tRNA(gly) + 1255 H2O + 26 L-alanyl-tRNA(ala) + 7 L-arginyl-tRNA(arg) + 19 L-asparaginyl-tRNA(asn) + 24 L-aspartyl-tRNA(asp) + 3 L-cysteinyl-tRNA(cys) + 18 L-glutaminyl-tRNA(gln) + 32 L-glutamyl-tRNA(glu) + 13 L-histidyl-tRNA(his) + 20 L-isoleucyl-tRNA(ile) + 51 L-leucyl-tRNA(leu) + 34 L-lysyl-tRNA(lys) + 10 L-methionyl-tRNA(met) + 27 L-phenylalanyl-tRNA(phe) + 19 L-prolyl-tRNA(pro) + 25 L-seryl-tRNA(ser) + 30 L-threonyl-tRNA(thr) + 3 L-tryptophanyl-tRNA(trp) + 6 L-tyrosyl-tRNA(tyr) + 27 L-valyl-tRNA(val) -> 1254 ADP + antitrypsin + 1657 H+ + 1254 Pi + 26 tRNA(ala) + 7 tRNA(arg) + 19 tRNA(asn) + 24 tRNA(asp) + 3 tRNA(cys) + 18 tRNA(gln) + 32 tRNA(glu) + 24 tRNA(gly) + 13 tRNA(his) + 20 tRNA(ile) + 51 tRNA(leu) + 34 tRNA(lys) + 10 tRNA(met) + 27 tRNA(phe) + 19 tRNA(pro) + 25 tRNA(ser) + 30 tRNA(thr) + 3 tRNA(trp) + 6 tRNA(tyr) + 27 tRNA(val) | cytosol | - | SERPINA1 | -
HMR_5154 | 13683 ATP + 207 glycyl-tRNA(gly) + 13684 H2O + 275 L-alanyl-tRNA(ala) + 150 L-arginyl-tRNA(arg) + 247 L-asparaginyl-tRNA(asn) + 233 L-aspartyl-tRNA(asp) + 25 L-cysteinyl-tRNA(cys) + 230 L-glutaminyl-tRNA(gln) + 298 L-glutamyl-tRNA(glu) + 115 L-histidyl-tRNA(his) + 285 L-isoleucyl-tRNA(ile) + 533 L-leucyl-tRNA(leu) + 357 L-lysyl-tRNA(lys) + 79 L-methionyl-tRNA(met) + 224 L-phenylalanyl-tRNA(phe) + 171 L-prolyl-tRNA(pro) + 392 L-seryl-tRNA(ser) + 300 L-threonyl-tRNA(thr) + 37 L-tryptophanyl-tRNA(trp) + 151 L-tyrosyl-tRNA(tyr) + 252 L-valyl-tRNA(val) -> 13683 ADP + apoB100 + 18220 H+ + 13683 Pi + 275 tRNA(ala) + 150 tRNA(arg) + 247 tRNA(asn) + 233 tRNA(asp) + 25 tRNA(cys) + 230 tRNA(gln) + 298 tRNA(glu) + 207 tRNA(gly) + 115 tRNA(his) + 285 tRNA(ile) + 533 tRNA(leu) + 357 tRNA(lys) + 79 tRNA(met) + 224 tRNA(phe) + 171 tRNA(pro) + 392 tRNA(ser) + 300 tRNA(thr) + 37 tRNA(trp) + 151 tRNA(tyr) + 252 tRNA(val) | cytosol | - | APOB | -
HMR_5155 | 372 ATP + 6 glycyl-tRNA(gly) + 373 H2O + 11 L-alanyl-tRNA(ala) + 9 L-arginyl-tRNA(arg) + L-asparaginyl-tRNA(asn) + 8 L-aspartyl-tRNA(asp) + 2 L-cysteinyl-tRNA(cys) + 7 L-glutaminyl-tRNA(gln) + 5 L-glutamyl-tRNA(glu) + L-histidyl-tRNA(his) + 4 L-isoleucyl-tRNA(ile) + 20 L-leucyl-tRNA(leu) + 4 L-lysyl-tRNA(lys) + 5 L-methionyl-tRNA(met) + 3 L-phenylalanyl-tRNA(phe) + 9 L-prolyl-tRNA(pro) + 8 L-seryl-tRNA(ser) + 6 L-threonyl-tRNA(thr) + 4 L-tyrosyl-tRNA(tyr) + 11 L-valyl-tRNA(val) -> 372 ADP + apo-[ACP] + 496 H+ + 372 Pi + 11 tRNA(ala) + 9 tRNA(arg) + tRNA(asn) + 8 tRNA(asp) + 2 tRNA(cys) + 7 tRNA(gln) + 5 tRNA(glu) + 6 tRNA(gly) + tRNA(his) + 4 tRNA(ile) + 20 tRNA(leu) + 4 tRNA(lys) + 5 tRNA(met) + 3 tRNA(phe) + 9 tRNA(pro) + 8 tRNA(ser) + 6 tRNA(thr) + 4 tRNA(tyr) + 11 tRNA(val) | cytosol | - | - | -
HMR_5156 | 261 ATP + 3 glycyl-tRNA(gly) + 262 H2O + 3 L-alanyl-tRNA(ala) + L-arginyl-tRNA(arg) + L-asparaginyl-tRNA(asn) + 13 L-aspartyl-tRNA(asp) + L-cysteinyl-tRNA(cys) + 3 L-glutaminyl-tRNA(gln) + 9 L-glutamyl-tRNA(glu) + L-histidyl-tRNA(his) + 8 L-isoleucyl-tRNA(ile) + 10 L-leucyl-tRNA(leu) + 7 L-lysyl-tRNA(lys) + 5 L-methionyl-tRNA(met) + 3 L-phenylalanyl-tRNA(phe) + 5 L-prolyl-tRNA(pro) + 3 L-seryl-tRNA(ser) + L-threonyl-tRNA(thr) + 4 L-tyrosyl-tRNA(tyr) + 6 L-valyl-tRNA(val) -> 261 ADP + 334 H+ + mitoApo-[ACP] + 261 Pi + 3 tRNA(ala) + tRNA(arg) + tRNA(asn) + 13 tRNA(asp) + tRNA(cys) + 3 tRNA(gln) + 9 tRNA(glu) + 3 tRNA(gly) + tRNA(his) + 8 tRNA(ile) + 10 tRNA(leu) + 7 tRNA(lys) + 5 tRNA(met) + 3 tRNA(phe) + 5 tRNA(pro) + 3 tRNA(ser) + tRNA(thr) + 4 tRNA(tyr) + 6 tRNA(val) | cytosol | - | - | -
HMR_5158 | 303 ATP + 5 glycyl-tRNA(gly) + 304 H2O + 7 L-alanyl-tRNA(ala) + 2 L-arginyl-tRNA(arg) + L-asparaginyl-tRNA(asn) + 4 L-aspartyl-tRNA(asp) + 8 L-glutaminyl-tRNA(gln) + 8 L-glutamyl-tRNA(glu) + L-isoleucyl-tRNA(ile) + 15 L-leucyl-tRNA(leu) + 6 L-lysyl-tRNA(lys) + 3 L-methionyl-tRNA(met) + 4 L-phenylalanyl-tRNA(phe) + 5 L-prolyl-tRNA(pro) + 9 L-seryl-tRNA(ser) + 10 L-threonyl-tRNA(thr) + L-tryptophanyl-tRNA(trp) + 5 L-tyrosyl-tRNA(tyr) + 7 L-valyl-tRNA(val) -> 303 ADP + apoC2 + 400 H+ + 303 Pi + 7 tRNA(ala) + 2 tRNA(arg) + tRNA(asn) + 4 tRNA(asp) + 8 tRNA(gln) + 8 tRNA(glu) + 5 tRNA(gly) + tRNA(ile) + 15 tRNA(leu) + 6 tRNA(lys) + 3 tRNA(met) + 4 tRNA(phe) + 5 tRNA(pro) + 9 tRNA(ser) + 10 tRNA(thr) + tRNA(trp) + 5 tRNA(tyr) + 7 tRNA(val) | cytosol | - | APOC2 | -
HMR_5159 | 297 ATP + 3 glycyl-tRNA(gly) + 298 H2O + 15 L-alanyl-tRNA(ala) + 4 L-arginyl-tRNA(arg) + 7 L-aspartyl-tRNA(asp) + 6 L-glutaminyl-tRNA(gln) + 5 L-glutamyl-tRNA(glu) + L-histidyl-tRNA(his) + 11 L-leucyl-tRNA(leu) + 6 L-lysyl-tRNA(lys) + 3 L-methionyl-tRNA(met) + 4 L-phenylalanyl-tRNA(phe) + 3 L-prolyl-tRNA(pro) + 12 L-seryl-tRNA(ser) + 5 L-threonyl-tRNA(thr) + 3 L-tryptophanyl-tRNA(trp) + 2 L-tyrosyl-tRNA(tyr) + 9 L-valyl-tRNA(val) -> 297 ADP + apoC3 + 394 H+ + 297 Pi + 15 tRNA(ala) + 4 tRNA(arg) + 7 tRNA(asp) + 6 tRNA(gln) + 5 tRNA(glu) + 3 tRNA(gly) + tRNA(his) + 11 tRNA(leu) + 6 tRNA(lys) + 3 tRNA(met) + 4 tRNA(phe) + 3 tRNA(pro) + 12 tRNA(ser) + 5 tRNA(thr) + 3 tRNA(trp) + 2 tRNA(tyr) + 9 tRNA(val) | cytosol | - | APOC3 | -
HMR_5161 | 1218 ATP + 31 glycyl-tRNA(gly) + 1219 H2O + 30 L-alanyl-tRNA(ala) + 9 L-arginyl-tRNA(arg) + 21 L-asparaginyl-tRNA(asn) + 25 L-aspartyl-tRNA(asp) + 12 L-cysteinyl-tRNA(cys) + 17 L-glutaminyl-tRNA(gln) + 25 L-glutamyl-tRNA(glu) + 13 L-histidyl-tRNA(his) + 18 L-isoleucyl-tRNA(ile) + 31 L-leucyl-tRNA(leu) + 35 L-lysyl-tRNA(lys) + 5 L-methionyl-tRNA(met) + 8 L-phenylalanyl-tRNA(phe) + 21 L-prolyl-tRNA(pro) + 18 L-seryl-tRNA(ser) + 22 L-threonyl-tRNA(thr) + 8 L-tryptophanyl-tRNA(trp) + 21 L-tyrosyl-tRNA(tyr) + 36 L-valyl-tRNA(val) -> 1218 ADP + 1618 H+ + haptoglobin + 1218 Pi + 30 tRNA(ala) + 9 tRNA(arg) + 21 tRNA(asn) + 25 tRNA(asp) + 12 tRNA(cys) + 17 tRNA(gln) + 25 tRNA(glu) + 31 tRNA(gly) + 13 tRNA(his) + 18 tRNA(ile) + 31 tRNA(leu) + 35 tRNA(lys) + 5 tRNA(met) + 8 tRNA(phe) + 21 tRNA(pro) + 18 tRNA(ser) + 22 tRNA(thr) + 8 tRNA(trp) + 21 tRNA(tyr) + 36 tRNA(val) | cytosol | - | - | -
HMR_5162 | 2430 ATP + 62 glycyl-tRNA(gly) + 2431 H2O + 37 L-alanyl-tRNA(ala) + 42 L-arginyl-tRNA(arg) + 40 L-asparaginyl-tRNA(asn) + 36 L-aspartyl-tRNA(asp) + 48 L-cysteinyl-tRNA(cys) + 31 L-glutaminyl-tRNA(gln) + 56 L-glutamyl-tRNA(glu) + 24 L-histidyl-tRNA(his) + 22 L-isoleucyl-tRNA(ile) + 48 L-leucyl-tRNA(leu) + 49 L-lysyl-tRNA(lys) + 11 L-methionyl-tRNA(met) + 21 L-phenylalanyl-tRNA(phe) + 69 L-prolyl-tRNA(pro) + 56 L-seryl-tRNA(ser) + 61 L-threonyl-tRNA(thr) + 19 L-tryptophanyl-tRNA(trp) + 30 L-tyrosyl-tRNA(tyr) + 48 L-valyl-tRNA(val) -> 2430 ADP + 3239 H+ + 2430 Pi + plasminogen + 37 tRNA(ala) + 42 tRNA(arg) + 40 tRNA(asn) + 36 tRNA(asp) + 48 tRNA(cys) + 31 tRNA(gln) + 56 tRNA(glu) + 62 tRNA(gly) + 24 tRNA(his) + 22 tRNA(ile) + 48 tRNA(leu) + 49 tRNA(lys) + 11 tRNA(met) + 21 tRNA(phe) + 69 tRNA(pro) + 56 tRNA(ser) + 61 tRNA(thr) + 19 tRNA(trp) + 30 tRNA(tyr) + 48 tRNA(val) | cytosol | - | PLG | -
HMR_5163 | 1866 ATP + 49 glycyl-tRNA(gly) + 1867 H2O + 42 L-alanyl-tRNA(ala) + 44 L-arginyl-tRNA(arg) + 25 L-asparaginyl-tRNA(asn) + 35 L-aspartyl-tRNA(asp) + 26 L-cysteinyl-tRNA(cys) + 26 L-glutaminyl-tRNA(gln) + 51 L-glutamyl-tRNA(glu) + 13 L-histidyl-tRNA(his) + 22 L-isoleucyl-tRNA(ile) + 51 L-leucyl-tRNA(leu) + 29 L-lysyl-tRNA(lys) + 9 L-methionyl-tRNA(met) + 21 L-phenylalanyl-tRNA(phe) + 33 L-prolyl-tRNA(pro) + 38 L-seryl-tRNA(ser) + 36 L-threonyl-tRNA(thr) + 14 L-tryptophanyl-tRNA(trp) + 21 L-tyrosyl-tRNA(tyr) + 37 L-valyl-tRNA(val) -> 1866 ADP + 2475 H+ + 1866 Pi + prothrombin + 42 tRNA(ala) + 44 tRNA(arg) + 25 tRNA(asn) + 35 tRNA(asp) + 26 tRNA(cys) + 26 tRNA(gln) + 51 tRNA(glu) + 49 tRNA(gly) + 13 tRNA(his) + 22 tRNA(ile) + 51 tRNA(leu) + 29 tRNA(lys) + 9 tRNA(met) + 21 tRNA(phe) + 33 tRNA(pro) + 38 tRNA(ser) + 36 tRNA(thr) + 14 tRNA(trp) + 21 tRNA(tyr) + 37 tRNA(val) | cytosol | - | F2 | -
HMR_5164 | 2094 ATP + 52 glycyl-tRNA(gly) + 2095 H2O + 61 L-alanyl-tRNA(ala) + 27 L-arginyl-tRNA(arg) + 34 L-asparaginyl-tRNA(asn) + 45 L-aspartyl-tRNA(asp) + 40 L-cysteinyl-tRNA(cys) + 17 L-glutaminyl-tRNA(gln) + 42 L-glutamyl-tRNA(glu) + 19 L-histidyl-tRNA(his) + 15 L-isoleucyl-tRNA(ile) + 65 L-leucyl-tRNA(leu) + 58 L-lysyl-tRNA(lys) + 10 L-methionyl-tRNA(met) + 28 L-phenylalanyl-tRNA(phe) + 32 L-prolyl-tRNA(pro) + 41 L-seryl-tRNA(ser) + 30 L-threonyl-tRNA(thr) + 8 L-tryptophanyl-tRNA(trp) + 26 L-tyrosyl-tRNA(tyr) + 48 L-valyl-tRNA(val) -> [apotransferin] + 2094 ADP + 2790 H+ + 2094 Pi + 61 tRNA(ala) + 27 tRNA(arg) + 34 tRNA(asn) + 45 tRNA(asp) + 40 tRNA(cys) + 17 tRNA(gln) + 42 tRNA(glu) + 52 tRNA(gly) + 19 tRNA(his) + 15 tRNA(ile) + 65 tRNA(leu) + 58 tRNA(lys) + 10 tRNA(met) + 28 tRNA(phe) + 32 tRNA(pro) + 41 tRNA(ser) + 30 tRNA(thr) + 8 tRNA(trp) + 26 tRNA(tyr) + 48 tRNA(val) | cytosol | - | TFRC | -
HMR_5165 | 951 ATP + 18 glycyl-tRNA(gly) + 952 H2O + 39 L-alanyl-tRNA(ala) + 34 L-arginyl-tRNA(arg) + L-asparaginyl-tRNA(asn) + 11 L-aspartyl-tRNA(asp) + 2 L-cysteinyl-tRNA(cys) + 32 L-glutaminyl-tRNA(gln) + 40 L-glutamyl-tRNA(glu) + 2 L-histidyl-tRNA(his) + 2 L-isoleucyl-tRNA(ile) + 41 L-leucyl-tRNA(leu) + 13 L-lysyl-tRNA(lys) + 8 L-methionyl-tRNA(met) + 4 L-phenylalanyl-tRNA(phe) + 8 L-prolyl-tRNA(pro) + 14 L-seryl-tRNA(ser) + 12 L-threonyl-tRNA(thr) + 8 L-tryptophanyl-tRNA(trp) + 4 L-tyrosyl-tRNA(tyr) + 24 L-valyl-tRNA(val) -> 951 ADP + apoE + 1264 H+ + 951 Pi + 39 tRNA(ala) + 34 tRNA(arg) + tRNA(asn) + 11 tRNA(asp) + 2 tRNA(cys) + 32 tRNA(gln) + 40 tRNA(glu) + 18 tRNA(gly) + 2 tRNA(his) + 2 tRNA(ile) + 41 tRNA(leu) + 13 tRNA(lys) + 8 tRNA(met) + 4 tRNA(phe) + 8 tRNA(pro) + 14 tRNA(ser) + 12 tRNA(thr) + 8 tRNA(trp) + 4 tRNA(tyr) + 24 tRNA(val) | cytosol | - | APOE | -
HMR_5166 | 801 ATP + 11 glycyl-tRNA(gly) + 802 H2O + 23 L-alanyl-tRNA(ala) + 17 L-arginyl-tRNA(arg) + 5 L-asparaginyl-tRNA(asn) + 16 L-aspartyl-tRNA(asp) + 19 L-glutaminyl-tRNA(gln) + 30 L-glutamyl-tRNA(glu) + 6 L-histidyl-tRNA(his) + 41 L-leucyl-tRNA(leu) + 22 L-lysyl-tRNA(lys) + 4 L-methionyl-tRNA(met) + 8 L-phenylalanyl-tRNA(phe) + 10 L-prolyl-tRNA(pro) + 16 L-seryl-tRNA(ser) + 12 L-threonyl-tRNA(thr) + 5 L-tryptophanyl-tRNA(trp) + 7 L-tyrosyl-tRNA(tyr) + 15 L-valyl-tRNA(val) -> 801 ADP + apoA1 + 1061 H+ + 801 Pi + 23 tRNA(ala) + 17 tRNA(arg) + 5 tRNA(asn) + 16 tRNA(asp) + 19 tRNA(gln) + 30 tRNA(glu) + 11 tRNA(gly) + 6 tRNA(his) + 41 tRNA(leu) + 22 tRNA(lys) + 4 tRNA(met) + 8 tRNA(phe) + 10 tRNA(pro) + 16 tRNA(ser) + 12 tRNA(thr) + 5 tRNA(trp) + 7 tRNA(tyr) + 15 tRNA(val) | cytosol | 3.4.24.19 | BMP1 | -
HMR_5167 | 315 ATP + 5 glycyl-tRNA(gly) + 316 H2O + 8 L-alanyl-tRNA(ala) + 3 L-asparaginyl-tRNA(asn) + 7 L-aspartyl-tRNA(asp) + 5 L-cysteinyl-tRNA(cys) + 5 L-glutaminyl-tRNA(gln) + 10 L-glutamyl-tRNA(glu) + L-histidyl-tRNA(his) + 4 L-isoleucyl-tRNA(ile) + 6 L-leucyl-tRNA(leu) + 12 L-lysyl-tRNA(lys) + 3 L-methionyl-tRNA(met) + 9 L-phenylalanyl-tRNA(phe) + 3 L-prolyl-tRNA(pro) + 7 L-seryl-tRNA(ser) + 4 L-threonyl-tRNA(thr) + L-tryptophanyl-tRNA(trp) + L-tyrosyl-tRNA(tyr) + 11 L-valyl-tRNA(val) -> 315 ADP + 415 H+ + 315 Pi + thioredoxin + 8 tRNA(ala) + 3 tRNA(asn) + 7 tRNA(asp) + 5 tRNA(cys) + 5 tRNA(gln) + 10 tRNA(glu) + 5 tRNA(gly) + tRNA(his) + 4 tRNA(ile) + 6 tRNA(leu) + 12 tRNA(lys) + 3 tRNA(met) + 9 tRNA(phe) + 3 tRNA(pro) + 7 tRNA(ser) + 4 tRNA(thr) + tRNA(trp) + tRNA(tyr) + 11 tRNA(val) | cytosol | - | - | 14702039, 15164053, 16097034, 1874447, 1998498, 2176490, 2785919, 3170595
HMR_5168 | 498 ATP + 10 glycyl-tRNA(gly) + 499 H2O + 11 L-alanyl-tRNA(ala) + 9 L-arginyl-tRNA(arg) + 4 L-asparaginyl-tRNA(asn) + 12 L-aspartyl-tRNA(asp) + 3 L-cysteinyl-tRNA(cys) + 10 L-glutaminyl-tRNA(gln) + 6 L-glutamyl-tRNA(glu) + 3 L-histidyl-tRNA(his) + 9 L-isoleucyl-tRNA(ile) + 15 L-leucyl-tRNA(leu) + 11 L-lysyl-tRNA(lys) + 4 L-methionyl-tRNA(met) + 6 L-phenylalanyl-tRNA(phe) + 12 L-prolyl-tRNA(pro) + 8 L-seryl-tRNA(ser) + 12 L-threonyl-tRNA(thr) + 2 L-tryptophanyl-tRNA(trp) + 2 L-tyrosyl-tRNA(tyr) + 17 L-valyl-tRNA(val) -> 498 ADP + 666 H+ + mitothioredoxin + 498 Pi + 11 tRNA(ala) + 9 tRNA(arg) + 4 tRNA(asn) + 12 tRNA(asp) + 3 tRNA(cys) + 10 tRNA(gln) + 6 tRNA(glu) + 10 tRNA(gly) + 3 tRNA(his) + 9 tRNA(ile) + 15 tRNA(leu) + 11 tRNA(lys) + 4 tRNA(met) + 6 tRNA(phe) + 12 tRNA(pro) + 8 tRNA(ser) + 12 tRNA(thr) + 2 tRNA(trp) + 2 tRNA(tyr) + 17 tRNA(val) | cytosol | - | - | 10591208, 12032145, 12080052, 15461802, 15489334, 16195549
HMR_5169 | 855 ATP + 21 glycyl-tRNA(gly) + 856 H2O + 21 L-alanyl-tRNA(ala) + 20 L-arginyl-tRNA(arg) + 11 L-asparaginyl-tRNA(asn) + 10 L-aspartyl-tRNA(asp) + 5 L-cysteinyl-tRNA(cys) + 17 L-glutaminyl-tRNA(gln) + 22 L-glutamyl-tRNA(glu) + 6 L-histidyl-tRNA(his) + 10 L-isoleucyl-tRNA(ile) + 31 L-leucyl-tRNA(leu) + 19 L-lysyl-tRNA(lys) + 12 L-methionyl-tRNA(met) + 6 L-phenylalanyl-tRNA(phe) + 12 L-prolyl-tRNA(pro) + 20 L-seryl-tRNA(ser) + 12 L-threonyl-tRNA(thr) + 5 L-tryptophanyl-tRNA(trp) + 4 L-tyrosyl-tRNA(tyr) + 21 L-valyl-tRNA(val) -> 855 ADP + 1147 H+ + 855 Pi + STAR + 21 tRNA(ala) + 20 tRNA(arg) + 11 tRNA(asn) + 10 tRNA(asp) + 5 tRNA(cys) + 17 tRNA(gln) + 22 tRNA(glu) + 21 tRNA(gly) + 6 tRNA(his) + 10 tRNA(ile) + 31 tRNA(leu) + 19 tRNA(lys) + 12 tRNA(met) + 6 tRNA(phe) + 12 tRNA(pro) + 20 tRNA(ser) + 12 tRNA(thr) + 5 tRNA(trp) + 4 tRNA(tyr) + 21 tRNA(val) | cytosol | - | - | -
HMR_5170 | 579 ATP + 13 glycyl-tRNA(gly) + 580 H2O + 10 L-alanyl-tRNA(ala) + 4 L-arginyl-tRNA(arg) + 3 L-asparaginyl-tRNA(asn) + 9 L-aspartyl-tRNA(asp) + 8 L-cysteinyl-tRNA(cys) + 4 L-glutaminyl-tRNA(gln) + 11 L-glutamyl-tRNA(glu) + 3 L-histidyl-tRNA(his) + 12 L-isoleucyl-tRNA(ile) + 28 L-leucyl-tRNA(leu) + 11 L-lysyl-tRNA(lys) + 4 L-methionyl-tRNA(met) + 5 L-phenylalanyl-tRNA(phe) + 19 L-prolyl-tRNA(pro) + 20 L-seryl-tRNA(ser) + 10 L-threonyl-tRNA(thr) + 3 L-tryptophanyl-tRNA(trp) + 4 L-tyrosyl-tRNA(tyr) + 12 L-valyl-tRNA(val) -> 579 ADP + GM2A + 767 H+ + 579 Pi + 10 tRNA(ala) + 4 tRNA(arg) + 3 tRNA(asn) + 9 tRNA(asp) + 8 tRNA(cys) + 4 tRNA(gln) + 11 tRNA(glu) + 13 tRNA(gly) + 3 tRNA(his) + 12 tRNA(ile) + 28 tRNA(leu) + 11 tRNA(lys) + 4 tRNA(met) + 5 tRNA(phe) + 19 tRNA(pro) + 20 tRNA(ser) + 10 tRNA(thr) + 3 tRNA(trp) + 4 tRNA(tyr) + 12 tRNA(val) | cytosol | - | - | -
HMR_5171 | 975 ATP + 28 glycyl-tRNA(gly) + 976 H2O + 38 L-alanyl-tRNA(ala) + 23 L-arginyl-tRNA(arg) + 5 L-asparaginyl-tRNA(asn) + 14 L-aspartyl-tRNA(asp) + 6 L-cysteinyl-tRNA(cys) + 7 L-glutaminyl-tRNA(gln) + 15 L-glutamyl-tRNA(glu) + 10 L-histidyl-tRNA(his) + 6 L-isoleucyl-tRNA(ile) + 37 L-leucyl-tRNA(leu) + 14 L-lysyl-tRNA(lys) + 14 L-methionyl-tRNA(met) + 10 L-phenylalanyl-tRNA(phe) + 26 L-prolyl-tRNA(pro) + 25 L-seryl-tRNA(ser) + 10 L-threonyl-tRNA(thr) + 3 L-tryptophanyl-tRNA(trp) + 14 L-tyrosyl-tRNA(tyr) + 20 L-valyl-tRNA(val) -> 975 ADP + apocytochrome-C + 1308 H+ + 975 Pi + 38 tRNA(ala) + 23 tRNA(arg) + 5 tRNA(asn) + 14 tRNA(asp) + 6 tRNA(cys) + 7 tRNA(gln) + 15 tRNA(glu) + 28 tRNA(gly) + 10 tRNA(his) + 6 tRNA(ile) + 37 tRNA(leu) + 14 tRNA(lys) + 14 tRNA(met) + 10 tRNA(phe) + 26 tRNA(pro) + 25 tRNA(ser) + 10 tRNA(thr) + 3 tRNA(trp) + 14 tRNA(tyr) + 20 tRNA(val) | cytosol | - | - | -
HMR_5172 | 1050 ATP + 18 glycyl-tRNA(gly) + 1051 H2O + 22 L-alanyl-tRNA(ala) + 12 L-arginyl-tRNA(arg) + 12 L-asparaginyl-tRNA(asn) + 26 L-aspartyl-tRNA(asp) + 6 L-cysteinyl-tRNA(cys) + 14 L-glutaminyl-tRNA(gln) + 15 L-glutamyl-tRNA(glu) + 9 L-histidyl-tRNA(his) + 12 L-isoleucyl-tRNA(ile) + 39 L-leucyl-tRNA(leu) + 18 L-lysyl-tRNA(lys) + 8 L-methionyl-tRNA(met) + 20 L-phenylalanyl-tRNA(phe) + 15 L-prolyl-tRNA(pro) + 31 L-seryl-tRNA(ser) + 25 L-threonyl-tRNA(thr) + 7 L-tryptophanyl-tRNA(trp) + 13 L-tyrosyl-tRNA(tyr) + 28 L-valyl-tRNA(val) -> 1050 ADP + glycogenin + 1389 H+ + 1050 Pi + 22 tRNA(ala) + 12 tRNA(arg) + 12 tRNA(asn) + 26 tRNA(asp) + 6 tRNA(cys) + 14 tRNA(gln) + 15 tRNA(glu) + 18 tRNA(gly) + 9 tRNA(his) + 12 tRNA(ile) + 39 tRNA(leu) + 18 tRNA(lys) + 8 tRNA(met) + 20 tRNA(phe) + 15 tRNA(pro) + 31 tRNA(ser) + 25 tRNA(thr) + 7 tRNA(trp) + 13 tRNA(tyr) + 28 tRNA(val) | cytosol | - | - | 10395894, 10721716, 15489334, 8602861, 8661012
HMR_5173 | 1404 ATP + 28 glycyl-tRNA(gly) + 1405 H2O + 31 L-alanyl-tRNA(ala) + 19 L-arginyl-tRNA(arg) + 19 L-asparaginyl-tRNA(asn) + 27 L-aspartyl-tRNA(asp) + 19 L-cysteinyl-tRNA(cys) + 16 L-glutaminyl-tRNA(gln) + 34 L-glutamyl-tRNA(glu) + 13 L-histidyl-tRNA(his) + 29 L-isoleucyl-tRNA(ile) + 47 L-leucyl-tRNA(leu) + 33 L-lysyl-tRNA(lys) + 15 L-methionyl-tRNA(met) + 22 L-phenylalanyl-tRNA(phe) + 20 L-prolyl-tRNA(pro) + 37 L-seryl-tRNA(ser) + 18 L-threonyl-tRNA(thr) + 14 L-tyrosyl-tRNA(tyr) + 27 L-valyl-tRNA(val) -> 1404 ADP + 1863 H+ + 1404 Pi + PPARA + 31 tRNA(ala) + 19 tRNA(arg) + 19 tRNA(asn) + 27 tRNA(asp) + 19 tRNA(cys) + 16 tRNA(gln) + 34 tRNA(glu) + 28 tRNA(gly) + 13 tRNA(his) + 29 tRNA(ile) + 47 tRNA(leu) + 33 tRNA(lys) + 15 tRNA(met) + 22 tRNA(phe) + 20 tRNA(pro) + 37 tRNA(ser) + 18 tRNA(thr) + 14 tRNA(tyr) + 27 tRNA(val) | cytosol | - | - | -
HMR_5174 | 1425 ATP + 32 glycyl-tRNA(gly) + 1426 H2O + 34 L-alanyl-tRNA(ala) + 22 L-arginyl-tRNA(arg) + 20 L-asparaginyl-tRNA(asn) + 22 L-aspartyl-tRNA(asp) + 10 L-cysteinyl-tRNA(cys) + 13 L-glutaminyl-tRNA(gln) + 31 L-glutamyl-tRNA(glu) + 16 L-histidyl-tRNA(his) + 25 L-isoleucyl-tRNA(ile) + 38 L-leucyl-tRNA(leu) + 35 L-lysyl-tRNA(lys) + 7 L-methionyl-tRNA(met) + 21 L-phenylalanyl-tRNA(phe) + 20 L-prolyl-tRNA(pro) + 43 L-seryl-tRNA(ser) + 25 L-threonyl-tRNA(thr) + 9 L-tryptophanyl-tRNA(trp) + 17 L-tyrosyl-tRNA(tyr) + 35 L-valyl-tRNA(val) -> 1425 ADP + 1904 H+ + LPL + 1425 Pi + 34 tRNA(ala) + 22 tRNA(arg) + 20 tRNA(asn) + 22 tRNA(asp) + 10 tRNA(cys) + 13 tRNA(gln) + 31 tRNA(glu) + 32 tRNA(gly) + 16 tRNA(his) + 25 tRNA(ile) + 38 tRNA(leu) + 35 tRNA(lys) + 7 tRNA(met) + 21 tRNA(phe) + 20 tRNA(pro) + 43 tRNA(ser) + 25 tRNA(thr) + 9 tRNA(trp) + 17 tRNA(tyr) + 35 tRNA(val) | cytosol | - | - | -
PROTEIN BS | 0.6 alanine + 0.377 arginine + 0.2881 asparagine + 0.359 aspartate + 0.145 cysteine + 0.386 glutamate + 0.322 glutamine + 0.538 glycine + 0.143 histidine + 0.324 isoleucine + 0.564 leucine + 0.57 lysine + 0.138 methionine + 0.219 phenylalanine + 0.313 proline + 0.43 serine + 0.386 threonine + 0.044 tryptophan + 0.182 tyrosine + 0.416 valine -> [protein] | cytosol | - | - | -

Genes: ALB, ENSBTAG00000007041, ENSBTAG00000007043, ENSBTAG00000026917, ENSBTAG00000046540, SERPINA3-3, ENSBTAG00000048094, SERPINA1, APOB, APOC2, APOC3, PLG, F2, TFRC, APOE, BMP1

Subsystem: Protein assembly